N(7)-methylguanine-tRNA biosynthesis in Hyphomicrobium denitrificans ATCC 51888

Class: tRNA modification. Proteins placed by automatic annotation (unreviewed entries).

Member: tRNA (guanine(46)-N(7))-methyltransferase (EC 2.1.1.33). Genes: trmB (Hden_3492, D8JY79)
  guanosine(46) in tRNA + S-adenosyl-L-methionine = N(7)-methylguanosine(46) in tRNA + S-adenosyl-L-homocysteine [RHEA:42708]
